FAD biosynthesis in Vreelandella nigrificans

Class: Cofactor biosynthesis. Proteins placed by automatic annotation (unreviewed entries).

Sub-pathway: FAD from FMN
Step 1 of 1: FAD synthase (EC 2.7.7.2); riboflavin kinase (EC 2.7.1.26). Genes: CPA45_16880 (A0A2A4HKH4)
  FMN + ATP + H(+) = FAD + diphosphate [RHEA:17237]
  riboflavin + ATP = FMN + ADP + H(+) [RHEA:14357]
